Organism: Cyanidioschyzon merolae
Source: MapMan bin assignment (Mercator4 X4, Ensembl Plants 39)

Genes assigned to this bin (1):
- CYME_CMB077C (similar to mitochondrial inner membrane protease IMP1)

MapMan bin: Protein modification > peptide maturation > mitochondrion > IMP inner mitochondrial membrane signal peptidase heterodimer > IMP1 component
Identifier: 18.14.2.1.1
Parent bin: Protein modification > peptide maturation > mitochondrion > IMP inner mitochondrial membrane signal peptidase heterodimer
